Sucrose metabolism in Oryza nivara

Class: Glycan biosynthesis. Proteins placed by automatic annotation (unreviewed entries).

Other members. Genes: ONIVA02G23870 (A0A0E0G8Q8), ONIVA03G05140 (A0A0E0GHG2), ONIVA12G18980 (A0A0E0JCX8)
